Organism: Thermodesulfobium narugense DSM 14796. Proteins placed by automatic annotation (unreviewed entries).

Sub-pathway: 3-deoxy-D-manno-octulosonate from D-ribulose 5-phosphate
Step 2 of 3: 3-deoxy-8-phosphooctulonate synthase (EC 2.5.1.55). Genes: kdsA (Thena_0062, M1E6S2)
  D-arabinose 5-phosphate + phosphoenolpyruvate + H2O = 3-deoxy-alpha-D-manno-2-octulosonate-8-phosphate + phosphate [RHEA:14053]

Pathway: 3-deoxy-D-manno-octulosonate biosynthesis (carbohydrate biosynthesis) in Thermodesulfobium narugense DSM 14796.
